A KEGG organism pathway
Organism: Eggerthella lenta (Prokaryotes > Bacteria > Actinomycetota > Eggerthella)
The steps and any description are KEGG's general ones. This genome's genes are matched to them by orthology.

Reactions:
* D-Glucose 1-phosphate => dTDP-glucose. dTTP + D-Glucose 1-phosphate <=> Diphosphate + dTDP-glucose (R02328, EC 2.7.7.24). Catalysed by glucose-1-phosphate thymidylyltransferase: Elen_2049.
* dTDP-glucose => dTDP-4-oxo-6-deoxy-D-glucose. dTDP-glucose <=> dTDP-4-oxo-6-deoxy-D-glucose + H2O (R06513, EC 4.2.1.46). Catalysed by dTDP-glucose 4,6-dehydratase: Elen_2044.

The pathway described above: Acarbose and validamycin biosynthesis - Eggerthella lenta
KEGG pathway ele00525
Class: Metabolism > Biosynthesis of other secondary metabolites
